Tetrahydrofolate biosynthesis in Marinobacter algicola DG893

Class: Cofactor biosynthesis. Proteins placed by automatic annotation (unreviewed entries).

Sub-pathway: 2-amino-4-hydroxy-6-hydroxymethyl-7,8-dihydropteridine diphosphate from 7,8-dihydroneopterin triphosphate
Step 3 of 4: dihydroneopterin aldolase (EC 4.1.2.25); 7,8-dihydroneopterin epimerase (EC 5.1.99.8). Genes: MDG893_14118 (A6EZN3)
  7,8-dihydroneopterin = 6-hydroxymethyl-7,8-dihydropterin + glycolaldehyde [RHEA:10540]
  7,8-dihydroneopterin = 7,8-dihydromonapterin [RHEA:45328]

Sub-pathway: 7,8-dihydrofolate from 2-amino-4-hydroxy-6-hydroxymethyl-7,8-dihydropteridine diphosphate and 4-aminobenzoate
Step 1 of 2: dihydropteroate synthase (EC 2.5.1.15). Genes: MDG893_04112 (A6EYK9)
  (7,8-dihydropterin-6-yl)methyl diphosphate + 4-aminobenzoate = 7,8-dihydropteroate + diphosphate [RHEA:19949]
Step 2 of 2: tetrahydrofolate synthase (EC 6.3.2.17); dihydrofolate synthase (EC 6.3.2.12). Genes: MDG893_06585 (A6F3A3)
  (6S)-5,6,7,8-tetrahydrofolyl-(gamma-L-Glu)(n) + L-glutamate + ATP = (6S)-5,6,7,8-tetrahydrofolyl-(gamma-L-Glu)(n+1) + ADP + phosphate + H(+) [RHEA:10580]
  7,8-dihydropteroate + L-glutamate + ATP = 7,8-dihydrofolate + ADP + phosphate + H(+) [RHEA:23584]
  (6R)-5,10-methylenetetrahydrofolyl-(gamma-L-Glu)(n) + L-glutamate + ATP = (6R)-5,10-methylenetetrahydrofolyl-(gamma-L-Glu)(n+1) + ADP + phosphate + H(+) [RHEA:51912]
  10-formyltetrahydrofolyl-(gamma-L-Glu)(n) + L-glutamate + ATP = 10-formyltetrahydrofolyl-(gamma-L-Glu)(n+1) + ADP + phosphate + H(+) [RHEA:51904]

Sub-pathway: 5,6,7,8-tetrahydrofolate from 7,8-dihydrofolate
Step 1 of 1: dihydrofolate reductase (EC 1.5.1.3). Genes: MDG893_12580 (A6F446)
  (6S)-5,6,7,8-tetrahydrofolate + NADP(+) = 7,8-dihydrofolate + NADPH + H(+) [RHEA:15009]

Not placed at a step:
Other members. Genes: MDG893_14093 (A6EZM8), MDG893_14113 (A6EZN2)
